Peptidoglycan biosynthesis in Izhakiella australiensis

Class: Cell wall biogenesis. Proteins placed by automatic annotation (unreviewed entries).

Member: D-alanine--D-alanine ligase (EC 6.3.2.4). Genes: ddl (BTJ39_10950, A0A1S8YM33)
  2 D-alanine + ATP = D-alanyl-D-alanine + ADP + phosphate + H(+) [RHEA:11224]
Member: UDP-N-acetylmuramate dehydrogenase (EC 1.3.1.98). Genes: murB (BTJ39_24120, A0A1S8Y385)
  UDP-N-acetyl-alpha-D-muramate + NADP(+) = UDP-N-acetyl-3-O-(1-carboxyvinyl)-alpha-D-glucosamine + NADPH + H(+) [RHEA:12248]
Member: glutamate racemase (EC 5.1.1.3). Genes: murI (BTJ39_18820, A0A1S8YIG9)
  L-glutamate = D-glutamate [RHEA:12813]
Member: UDP-N-acetylmuramoyl-L-alanine--D-glutamate ligase (EC 6.3.2.9). Genes: murD (BTJ39_10970, A0A1S8YLJ0)
  UDP-N-acetyl-alpha-D-muramoyl-L-alanine + D-glutamate + ATP = UDP-N-acetyl-alpha-D-muramoyl-L-alanyl-D-glutamate + ADP + phosphate + H(+) [RHEA:16429]
Member: UDP-N-acetylglucosamine 1-carboxyvinyltransferase (EC 2.5.1.7). Genes: murA (BTJ39_14810, A0A1S8YJE7)
  phosphoenolpyruvate + UDP-N-acetyl-alpha-D-glucosamine = UDP-N-acetyl-3-O-(1-carboxyvinyl)-alpha-D-glucosamine + phosphate [RHEA:18681]
Member: UDP-N-acetylmuramate--L-alanine ligase (EC 6.3.2.8). Genes: murC (BTJ39_10955, A0A1S8YM05)
  UDP-N-acetyl-alpha-D-muramate + L-alanine + ATP = UDP-N-acetyl-alpha-D-muramoyl-L-alanine + ADP + phosphate + H(+) [RHEA:23372]
Member: UDP-N-acetylmuramoyl-L-alanyl-D-glutamate--2,6-diaminopimelate ligase (EC 6.3.2.13). Genes: murE (BTJ39_10985, A0A1S8YLQ2)
  UDP-N-acetyl-alpha-D-muramoyl-L-alanyl-D-glutamate + meso-2,6-diaminopimelate + ATP = UDP-N-acetyl-alpha-D-muramoyl-L-alanyl-gamma-D-glutamyl-meso-2,6-diaminopimelate + ADP + phosphate + H(+) [RHEA:23676]
Member: peptidoglycan glycosyltransferase (EC 2.4.99.28). Genes: BTJ39_19760 (A0A1S8YFN6), mrdB (BTJ39_17025, A0A1S8YIS1), mtgA (BTJ39_14900, A0A1S8YK07), BTJ39_13670 (A0A1S8YKE0), BTJ39_10710 (A0A1S8YLD8), ftsW (BTJ39_10965, A0A1S8YLL7)
  [GlcNAc-(1->4)-Mur2Ac(oyl-L-Ala-gamma-D-Glu-L-Lys-D-Ala-D-Ala)](n)-di-trans,octa-cis-undecaprenyl diphosphate + beta-D-GlcNAc-(1->4)-Mur2Ac(oyl-L-Ala-gamma-D-Glu-L-Lys-D-Ala-D-Ala)-di-trans,octa-cis-undecaprenyl diphosphate = [GlcNAc-(1->4)-Mur2Ac(oyl-L-Ala-gamma-D-Glu-L-Lys-D-Ala-D-Ala)](n+1)-di-trans,octa-cis-undecaprenyl diphosphate + di-trans,octa-cis-undecaprenyl diphosphate + H(+) [RHEA:23708]
Member: UDP-N-acetylmuramoyl-tripeptide--D-alanyl-D-alanine ligase (EC 6.3.2.10). Genes: murF (BTJ39_10980, A0A1S8YMS4)
  D-alanyl-D-alanine + UDP-N-acetyl-alpha-D-muramoyl-L-alanyl-gamma-D-glutamyl-meso-2,6-diaminopimelate + ATP = UDP-N-acetyl-alpha-D-muramoyl-L-alanyl-gamma-D-glutamyl-meso-2,6-diaminopimeloyl-D-alanyl-D-alanine + ADP + phosphate + H(+) [RHEA:28374]
Member: phospho-N-acetylmuramoyl-pentapeptide-transferase (EC 2.7.8.13). Genes: mraY (BTJ39_10975, A0A1S8YLX8)
  UDP-N-acetyl-alpha-D-muramoyl-L-alanyl-gamma-D-glutamyl-meso-2,6-diaminopimeloyl-D-alanyl-D-alanine + di-trans,octa-cis-undecaprenyl phosphate = di-trans,octa-cis-undecaprenyl diphospho-N-acetyl-alpha-D-muramoyl-L-alanyl-D-glutamyl-meso-2,6-diaminopimeloyl-D-alanyl-D-alanine + UMP [RHEA:28386]
Member: undecaprenyldiphospho-muramoylpentapeptide beta-N-acetylglucosaminyltransferase (EC 2.4.1.227). Genes: murG (BTJ39_10960, A0A1S8YLJ4)
  di-trans,octa-cis-undecaprenyl diphospho-N-acetyl-alpha-D-muramoyl-L-alanyl-D-glutamyl-meso-2,6-diaminopimeloyl-D-alanyl-D-alanine + UDP-N-acetyl-alpha-D-glucosamine = di-trans,octa-cis-undecaprenyl diphospho-[N-acetyl-alpha-D-glucosaminyl-(1->4)]-N-acetyl-alpha-D-muramoyl-L-alanyl-D-glutamyl-meso-2,6-diaminopimeloyl-D-alanyl-D-alanine + UDP + H(+) [RHEA:31227]
Other members. Genes: BTJ39_21900 (A0A1S8YCA1), mrdA (BTJ39_17030, A0A1S8YI87), BTJ39_17015 (A0A1S8YJ83), ftsI (BTJ39_12895, A0A1S8YKX4), BTJ39_11890 (A0A1S8YL27), ftsI (BTJ39_10990, A0A1S8YM65), murJ (BTJ39_06340, A0A1S8YNT1), BTJ39_07485 (A0A1S8YPZ7), BTJ39_07165 (A0A1S8YQA0), BTJ39_04525 (A0A1S8YRL4), mrdA (BTJ39_02205, A0A1S8YS26)
